Gluconeogenesis in Parasutterella muris

Class: Carbohydrate biosynthesis. Proteins placed by automatic annotation (unreviewed entries).

Member: pyruvate, water dikinase (EC 2.7.9.2). Genes: ppsA (E5987_00450, A0A6L6YFS1)
  pyruvate + ATP + H2O = phosphoenolpyruvate + AMP + phosphate + 2 H(+) [RHEA:11364]
Member: glucose-6-phosphate isomerase (EC 5.3.1.9). Genes: pgi (E5987_04530, A0A6L6YID0)
  alpha-D-glucose 6-phosphate = beta-D-fructose 6-phosphate [RHEA:11816]
Member: triose-phosphate isomerase (EC 5.3.1.1). Genes: tpiA (E5987_03130, A0A6L6YHF9)
  D-glyceraldehyde 3-phosphate = dihydroxyacetone phosphate [RHEA:18585]
Member: phosphoenolpyruvate carboxykinase (ATP) (EC 4.1.1.49). Genes: pckA (E5987_11110, A0A6L6YJ04)
  oxaloacetate + ATP = phosphoenolpyruvate + ADP + CO2 [RHEA:18617]
